EMBL GEMs Cellulophaga tyrosinoxydans DSM 21164: Methylglyoxal Metabolism
Organism: Cellulophaga tyrosinoxydans DSM 21164
3 reactions and 3 genes.
The model file names no subsystems; reactions are grouped by the subsystem or pathway that their identifiers have in BiGG, VMH, KEGG or MetaCyc, so a group may be only a fragment of its pathway.

1. Hydroxyacylglutathione hydrolase (GLYOX), EC 3.1.2.6
   H2O + (R)-S-Lactoylglutathione → Reduced glutathione + H+ + D-Lactate  (cytosol)
   Genes: WP_084061494.1

2. Methylglyoxal synthase (MGSA), EC 4.2.3.3
   Dihydroxyacetone phosphate → Methylglyoxal + Phosphate  (cytosol)
   Genes: WP_084059710.1 (can also be spontaneous)

3. Aldose reductase (methylglyoxal) (ALR2), EC 1.1.1.-
   H+ + Methylglyoxal + Nicotinamide adenine dinucleotide phosphate - reduced → Acetol + Nicotinamide adenine dinucleotide phosphate  (cytosol)
   Genes: WP_084060327.1